Integrated stress response (ISR) signaling pathway - Staphylococcus hyicus
KEGG pathway shu04156
Organism: Staphylococcus hyicus (Prokaryotes > Bacteria > Bacilli > Staphylococcus)
Genes are placed on KEGG's reference pathway by orthology. The organism may not use every step.
Only part of this genome's gene assignments is listed here.
Class: Cellular Processes > Cell growth and death

Genes:
- dnaK (SHYC_06645): molecular chaperone DnaK [K04043]
- groEL (SHYC_04120): molecular chaperone GroEL [K04077; EC 5.6.1.7]
